# Insulin signaling pathway - Anolis sagrei ordinatus (Brown anole)
KEGG pathway asao04910
Organism: Anolis sagrei ordinatus (Brown anole) (Eukaryotes > Animals > Reptiles > Squamata)
Genes are placed on KEGG's reference pathway by orthology. The organism may not use every step.
Class: Organismal Systems > Endocrine system

## Interactions and regulation (reference wiring, genes placed by orthology)
  Key: -> activation, -| inhibition, => induced expression, =| repressed expression, --- binding, -+- dissociation, ..> indirect effect, -/- lost interaction, ... state change.
  SORBS1 --- FLOT2/FLOT1
  RAPGEF1 --- CBL/CBLB
  RAPGEF1 -> RHOQ
  CRK/132777812 [CRK] -> RHOQ
  EXOC7 --- RHOQ
  EXOC7 ..> SLC2A4
  SLC2A4 is linked to D-Glucose (relation type not given)
  TRIP10 --- RHOQ
  TRIP10 ..> SLC2A4
  SOCS1 group (SOCS1, SOCS2, SOCS3, SOCS4, 132777889 [SOCS3]) -| INSR (dephosphorylation)
  INSR -> SH2B2; CBL/CBLB; SHC1 group (SHC1, SHC2, SHC3, SHC4); IRS1 group (IRS1, IRS4, IRS2, 132777483 [IRS1]) (phosphorylation)
  SH2B2 -> CBL/CBLB (inhibition)
  IRS1 group -> GRB2; PIK3CD group (PIK3CD, PIK3CA, PIK3CB, PIK3R1, PIK3R3, PIK3R2, 132777499 [PIK3CA_B_D])
  PIK3CD group -> PRKCZ/PRKCI; PDPK1; the complex of RPTOR + MTOR via Phosphatidylinositol-3,4,5-trisphosphate
  PRKCZ/PRKCI -> SLC2A4 (indirect effect)
  PRKCZ/PRKCI ..> 132781566 [SREBP1]
  132781566 [SREBP1] -> ACACA/132780396 [ACACB]; FASN; 132764239 [PKLR]/132764243 [PKLR]; HK3 group (HK3, HK1, GCK, 132771183 [HK], 132782339 [HK]) (indirect effect)
  PDPK1 -> AKT3/AKT1/AKT2; RPS6KB1/RPS6KB2 (phosphorylation)
  PDPK1 -> PRKCZ/PRKCI (phosphorylation)
  AKT3/AKT1/AKT2 -> PDE3B; the complex of RPTOR + MTOR (phosphorylation)
  AKT3/AKT1/AKT2 -| FOXO1; GSK3B; BAD; TSC2 (phosphorylation)
  AKT3/AKT1/AKT2 ..> PPP1CB group (PPP1CB, PPP1CA, PPP1CC, PPP1R3B, PPP1R3C, PPP1R3D, PPP1R3A, PPP1R3E, PPP1R3F, 132771157 [PPP1C], 132782741 [PPP1R3], 132782991 [PPP1R3]); SLC2A4
  GSK3B -| GYS2/GYS1 (phosphorylation)
  GYS2/GYS1 -> Starch
  FOXO1 -+- PPARGC1A
  FOXO1 => G6PC2 group (G6PC2, G6PC3, 132778374 [G6PC], 132778377 [G6PC]); 132767302 [FBP]/132767305 [FBP]; PCK1/PCK2
  PPP1CB group -| PHKG1 group (PHKG1, PHKG2, CALM2, CALML4, CALM1, CALML6, CALM3, PHKA1, PHKA2, PHKB, 132764302 [CALM], 132775648 [CALM], 132779757 [CALM]) (dephosphorylation)
  PPP1CB group -> GYS2/GYS1 (dephosphorylation)
  PHKG1 group -> PYGL/PYGB/PYGM (phosphorylation)
  PYGL/PYGB/PYGM -| Starch
  PDE3B -| 3',5'-Cyclic AMP
  3',5'-Cyclic AMP -> PRKACB group (PRKACB, PRKAR1A, PRKAR2A, PRKAR2B, PRKAR1B, 132768719 [PKA])
  the complex of RPTOR + MTOR -> RPS6KB1/RPS6KB2 (phosphorylation)
  the complex of RPTOR + MTOR -| EIF4EBP1 (phosphorylation)
  EIF4EBP1 -| EIF4E1B group (EIF4E1B, EIF4E2, EIF4E, 132769916 [EIF4E])
  RPS6KB1/RPS6KB2 -> RPS6
  GRB2 -> SOS1/132760717 [SOS]
  SOS1/132760717 [SOS] -> HRAS group (HRAS, KRAS, NRAS, 132777938 [KRAS])
  HRAS group -> BRAF/RAF1/ARAF
  BRAF/RAF1/ARAF -> MAP2K1/MAP2K2 (phosphorylation)
  MAP2K1/MAP2K2 -> MAPK3/MAPK1 (phosphorylation)
  MAPK3/MAPK1 -> MKNK1/MKNK2; ELK1 (phosphorylation)
  MKNK1/MKNK2 -> EIF4E1B group (phosphorylation)
  SHC1 group -> GRB2
  PTPN1 -| INSR; IRS1 group (dephosphorylation)
  INPPL1 -| Phosphatidylinositol-3,4,5-trisphosphate
  INPP5A -| Phosphatidylinositol-3,4,5-trisphosphate
  PRKAA1 group (PRKAA1, PRKAA2, PRKAB1, PRKAG1, PRKAG3, 132774310 [PRKAB]) -| ACACA/132780396 [ACACB] (phosphorylation)
  INS -> INSR
  MAPK9/MAPK8/MAPK10 -| IRS1 group (phosphorylation)
  IKBKB -| IRS1 group (phosphorylation)
  PTPRF -| INSR; IRS1 group (dephosphorylation)
  PTPRF ..> SHC1 group
  the complex of TSC2 + TSC1 -| RHEB
  RHEB -> the complex of RPTOR + MTOR

## Genes
  FASN (132768687): fatty acid synthase [K00665; EC 2.3.1.85]
  PYGL (132760836): glycogen phosphorylase, liver form [K00688; EC 2.4.1.1]
  PYGB (132761559): LOW QUALITY PROTEIN: glycogen phosphorylase, brain form [K00688; EC 2.4.1.1]
  PYGM (132764438): glycogen phosphorylase, muscle form [K00688; EC 2.4.1.1]
  GYS2 (132775706): glycogen [starch] synthase, liver [K00693; EC 2.4.1.11]
  GYS1 (132777945): glycogen [starch] synthase, muscle [K00693; EC 2.4.1.11]
  HK3 (132769040): hexokinase-3 [K00844; EC 2.7.1.1]
  HK1 (132771182): hexokinase-1 [K00844; EC 2.7.1.1]
  132771183: hexokinase HKDC1-like [K00844; EC 2.7.1.1]
  132782339: hexokinase-2 isoform X1 [K00844; EC 2.7.1.1]
  PHKG1 (132763444): phosphorylase b kinase gamma catalytic chain, skeletal muscle/heart isoform [K00871; EC 2.7.11.19]
  PHKG2 (132777767): phosphorylase b kinase gamma catalytic chain, liver/testis isoform [K00871; EC 2.7.11.19]
  PIK3CD (132764817): phosphatidylinositol 4,5-bisphosphate 3-kinase catalytic subunit delta isoform [K00922; EC 2.7.1.153]
  PIK3CA (132770492): phosphatidylinositol 4,5-bisphosphate 3-kinase catalytic subunit alpha isoform [K00922; EC 2.7.1.153]
  PIK3CB (132770694): phosphatidylinositol 4,5-bisphosphate 3-kinase catalytic subunit beta isoform isoform X1 [K00922; EC 2.7.1.153]
  132777499: phosphatidylinositol 4,5-bisphosphate 3-kinase catalytic subunit alpha isoform-like isoform X1 [K00922; EC 2.7.1.153]
  G6PC2 (132761940): glucose-6-phosphatase 2 [K01084; EC 3.1.3.9]
  G6PC3 (132778123): glucose-6-phosphatase 3 isoform X1 [K01084; EC 3.1.3.9]
  132778374: glucose-6-phosphatase catalytic subunit 1-like isoform X1 [K01084; EC 3.1.3.9]
  132778377: glucose-6-phosphatase catalytic subunit 1-like [K01084; EC 3.1.3.9]
  INPP5A (132771069): inositol polyphosphate-5-phosphatase A isoform X1 [K01106; EC 3.1.3.56]
  PCK1 (132773102): phosphoenolpyruvate carboxykinase, cytosolic [GTP] [K01596; EC 4.1.1.32]
  PCK2 (132777613): phosphoenolpyruvate carboxykinase [GTP], mitochondrial [K01596; EC 4.1.1.32]
  132780396: acetyl-CoA carboxylase 2-like isoform X1 [K01946; EC 6.4.1.2, 6.3.4.14, 2.1.3.15]
  BAD (132764441): bcl2-associated agonist of cell death [K02158]
  CALM2 (132761503): calmodulin-2 [K02183]
  CALML4 (132762423): calmodulin-like protein 4 isoform X1 [K02183]
  CALM1 (132763375): calmodulin-1 [K02183]
  132764302: calmodulin-1 [K02183]
  CALML6 (132764867): calmodulin-like protein 6 [K02183]
  132775648: calmodulin-A-like [K02183]
  132779757: calmodulin-like [K02183]
  CALM3 (132781835): calmodulin-3 [K02183]
  PIK3R1 (132767034): phosphatidylinositol 3-kinase regulatory subunit alpha isoform X1 [K02649]
  PIK3R3 (132773868): phosphatidylinositol 3-kinase regulatory subunit gamma isoform X1 [K02649]
  PIK3R2 (132780959): phosphatidylinositol 3-kinase regulatory subunit beta [K02649]
  HRAS (132771520): GTPase HRas [K02833]
  RPS6 (132767435): small subunit ribosomal protein S6e [K02991]
  GSK3B (132767946): glycogen synthase kinase-3 beta isoform X1 [K03083; EC 2.7.11.26]
  132760717: son of sevenless [K03099]
  SOS1 (132761545): son of sevenless homolog 1 [K03099]
  EIF4E1B (132766676): eukaryotic translation initiation factor 4E type 1B [K03259]
  132769916: LOW QUALITY PROTEIN: eukaryotic translation initiation factor 4E-like [K03259]
  EIF4E2 (132770406): eukaryotic translation initiation factor 4E type 2 isoform X1 [K03259]
  EIF4E (132776990): eukaryotic translation initiation factor 4E [K03259]
  132767302: fructose-1,6-bisphosphatase 1-like [K03841; EC 3.1.3.11]
  132767305: fructose-1,6-bisphosphatase isozyme 2 [K03841; EC 3.1.3.11]
  132768719: cAMP-dependent protein kinase catalytic subunit alpha-like [K04345; EC 2.7.11.11]
  PRKACB (132774078): cAMP-dependent protein kinase catalytic subunit beta isoform X1 [K04345; EC 2.7.11.11]
  GRB2 (132768620): growth factor receptor-bound protein 2 [K04364]
  BRAF (132775824): serine/threonine-protein kinase B-raf isoform X1 [K04365; EC 2.7.11.1]
  RAF1 (132769229): RAF proto-oncogene serine/threonine-protein kinase isoform X1 [K04366; EC 2.7.11.1]
  MAP2K1 (132762408): dual specificity mitogen-activated protein kinase kinase 1 [K04368; EC 2.7.12.2]
  MAP2K2 (132781741): dual specificity mitogen-activated protein kinase kinase 2 [K04369; EC 2.7.12.2]
  MAPK3 (132777818): mitogen-activated protein kinase 3 [K04371; EC 2.7.11.24]
  MAPK1 (132781607): mitogen-activated protein kinase 1 [K04371; EC 2.7.11.24]
  MKNK1 (132773883): MAP kinase-interacting serine/threonine-protein kinase 1 isoform X1 [K04372; EC 2.7.11.1]
  MKNK2 (132781102): MAP kinase-interacting serine/threonine-protein kinase 2 [K04372; EC 2.7.11.1]
  ELK1 (132767624): ETS domain-containing protein Elk-1 isoform X1 [K04375]
  CRK (132763461): adapter molecule crk [K04438]
  132777812: C-crk adapter molecule crk [K04438]
  MAPK9 (132768923): mitogen-activated protein kinase 9 isoform X1 [K04440; EC 2.7.11.24]
  MAPK8 (132771385): mitogen-activated protein kinase 8 isoform X1 [K04440; EC 2.7.11.24]
  MAPK10 (132777024): mitogen-activated protein kinase 10 isoform X1 [K04440; EC 2.7.11.24]
  AKT3 (132761223): RAC-gamma serine/threonine-protein kinase isoform X1 [K04456; EC 2.7.11.1]
  AKT1 (132761597): RAC-alpha serine/threonine-protein kinase [K04456; EC 2.7.11.1]
  AKT2 (132780129): RAC-beta serine/threonine-protein kinase [K04456; EC 2.7.11.1]
  INS (132761878): insulin [K04526]
  INSR (132780958): insulin receptor [K04527; EC 2.7.10.1]
  RPS6KB1 (132763369): ribosomal protein S6 kinase beta-1 [K04688; EC 2.7.11.1]
  RPS6KB2 (132773269): ribosomal protein S6 kinase beta-2 [K04688; EC 2.7.11.1]
  SOCS1 (132782089): suppressor of cytokine signaling 1 [K04694]
  SOCS2 (132776096): suppressor of cytokine signaling 2 [K04695]
  SOCS3 (132768460): suppressor of cytokine signaling 3 [K04696]
  132777889: suppressor of cytokine signaling 3-like [K04696]
  SOCS4 (132760993): suppressor of cytokine signaling 4 [K04697]
  CBL (132782292): E3 ubiquitin-protein ligase CBL [K04707; EC 2.3.2.27]
  PRKAR1A (132767754): cAMP-dependent protein kinase regulator [K04739]
  PRKAR2A (132769445): cAMP-dependent protein kinase regulator [K04739]
  PRKAR2B (132776569): cAMP-dependent protein kinase regulator [K04739]
  PRKAR1B (132780031): cAMP-dependent protein kinase regulator [K04739]
  PTPRF (132773817): receptor-type tyrosine-protein phosphatase F isoform X1 [K05695; EC 3.1.3.48]
  PTPN1 (132773138): tyrosine-protein phosphatase non-receptor type 1 isoform X1 [K05696; EC 3.1.3.48]
  PRKCI (132770513): LOW QUALITY PROTEIN: protein kinase C iota type [K06069; EC 2.7.11.13]
  SORBS1 (132771396): sorbin and SH3 domain containing protein 1 [K06086]
  PPP1CB (132761339): serine/threonine-protein phosphatase PP1-beta catalytic subunit [K06269; EC 3.1.3.16]
  132771157: serine/threonine-protein phosphatase PP1-gamma catalytic subunit A-like [K06269; EC 3.1.3.16]
  PPP1CA (132773245): serine/threonine-protein phosphatase PP1-alpha catalytic subunit [K06269; EC 3.1.3.16]
  PPP1CC (132781670): serine/threonine-protein phosphatase PP1-gamma catalytic subunit [K06269; EC 3.1.3.16]
  PDPK1 (132781891): 3-phosphoinositide-dependent protein kinase 1 [K06276; EC 2.7.11.1]
  RAPGEF1 (132763563): Rap guanine nucleotide exchange factor 1 [K06277]
  SHC1 (132764085): SHC-transforming protein 1 [K06279]
  IRS4 (132762950): insulin receptor substrate 4 [K07187]
  IRS2 (132781035): insulin receptor substrate 2 isoform X1 [K07187]
  PPP1R3B (132767590): protein phosphatase 1 regulatory subunit 3A/B/C/D/E [K07189]
  PPP1R3C (132771101): protein phosphatase 1 regulatory subunit 3A/B/C/D/E [K07189]
  PPP1R3D (132773075): protein phosphatase 1 regulatory subunit 3A/B/C/D/E [K07189]
  PPP1R3A (132776249): protein phosphatase 1 regulatory subunit 3A/B/C/D/E [K07189]
  PPP1R3E (132777631): protein phosphatase 1 regulatory subunit 3A/B/C/D/E [K07189]
  132782741: protein phosphatase 1 regulatory subunit 3A/B/C/D/E [K07189]
  132782991: protein phosphatase 1 regulatory subunit 3A/B/C/D/E [K07189]
  PHKA1 (132762912): phosphorylase kinase alpha/beta subunit [K07190]
  PHKA2 (132771711): phosphorylase kinase alpha/beta subunit [K07190]
  PHKB (132783251): phosphorylase kinase alpha/beta subunit [K07190]
  SLC2A4 (132777535): solute carrier family 2, facilitated glucose transporter member 4 isoform X1 [K07191]
  FLOT2 (132763295): flotillin-2 isoform X1 [K07192]
  FLOT1 (132765183): flotillin-1 isoform X1 [K07192]
  SH2B2 (132763488): SH2B adapter protein 2 [K07193]
  RHOQ (132761497): Ras homolog gene family, member Q [K07194]
  EXOC7 (132768588): exocyst complex component 7 isoform X1 [K07195]
  TRIP10 (132767919): thyroid hormone receptor interactor 10 [K07196]
  132781566: sterol regulatory element-binding protein 1-like [K07197]
  PRKAA1 (132766947): 5'-AMP-activated protein kinase catalytic subunit alpha-1 [K07198; EC 2.7.11.31]
  PRKAA2 (132773975): 5'-AMP-activated protein kinase catalytic subunit alpha-2 [K07198; EC 2.7.11.31]
  132774310: 5'-AMP-activated protein kinase, regulatory beta subunit [K07199]
  PRKAB1 (132781280): 5'-AMP-activated protein kinase, regulatory beta subunit [K07199]
  PRKAG1 (132768335): 5'-AMP-activated protein kinase, regulatory gamma subunit [K07200]
  PRKAG3 (132773748): 5'-AMP-activated protein kinase, regulatory gamma subunit [K07200]
  FOXO1 (132782026): forkhead box protein O1 [K07201]
  PPARGC1A (132776346): alpha peroxisome proliferator-activated receptor gamma coactivator 1-alpha [K07202]
  MTOR (132764798): serine/threonine-protein kinase mTOR isoform X1 [K07203; EC 2.7.11.1]
  RPTOR (132768436): regulatory-associated protein of mTOR isoform X1 [K07204]
  EIF4EBP1 (132782468): eukaryotic translation initiation factor 4E-binding protein 1 [K07205]
  TSC1 (132763552): hamartin [K07206]
  TSC2 (132781932): tuberin isoform X1 [K07207]
  RHEB (132778991): GTP-binding protein Rheb [K07208]
  IKBKB (132782482): inhibitor of nuclear factor kappa-B kinase subunit beta [K07209; EC 2.7.11.10]
  KRAS (132775705): GTPase KRas isoform X1 [K07827]
  132777938: GTPase KRas [K07827]
  NRAS (132773340): GTPase NRas [K07828]
  ARAF (132767633): serine/threonine-protein kinase A-Raf [K08845; EC 2.7.11.1]
  ACACA (132763500): acetyl-CoA carboxylase 1 isoform X1 [K11262; EC 6.4.1.2, 6.3.4.14, 2.1.3.15]
  132764239: pyruvate kinase PKM-like isoform X1 [K12406; EC 2.7.1.40]
  132764243: pyruvate kinase PKM-like [K12406; EC 2.7.1.40]
  GCK (132782762): hexokinase-4 [K12407; EC 2.7.1.2]
  PDE3B (132770500): cGMP-inhibited 3',5'-cyclic phosphodiesterase 3B [K13296; EC 3.1.4.17]
  INPPL1 (132770293): phosphatidylinositol 3,4,5-trisphosphate 5-phosphatase 2 [K15909; EC 3.1.3.86]
  IRS1 (132770665): insulin receptor substrate 1 [K16172]
  132777483: insulin receptor substrate 1 [K16172]
  SHC2 (132781147): SHC-transforming protein 2 [K17447]
  SHC3 (132767282): SHC-transforming protein 3 [K17448]
  SHC4 (132762381): SHC-transforming protein 4 [K17449]
  PPP1R3F (132767860): protein phosphatase 1 regulatory subunit 3F [K17453]
  TBC1D4 (132771427): TBC1 domain family member 4 [K17902]
  PRKCZ (132764871): protein kinase C zeta type isoform X1 [K18952; EC 2.7.11.13]
  CBLB (132772009): E3 ubiquitin-protein ligase CBL-B isoform X1 [K22517; EC 2.3.2.27]
